Degradation of flavonoids - Pectobacterium punjabense
KEGG pathway ppuj00946
Organism: Pectobacterium punjabense (Prokaryotes > Bacteria > Enterobacteria > Pectobacterium)
Genes are placed on KEGG's reference pathway by orthology. The organism may not use every step.
Class: Metabolism > Biosynthesis of other secondary metabolites

Flavonoids are polyphenolic compounds with the C6-C3-C6 skeleton structure. Natural flavonoids, including their O-glycoside and C-glycoside forms, are synthesized as plant secondary metabolites and thus ubiquitously found in foods of plant origin. Because of the potential health benefits of dietary flavonoids, there has been much interest in characterizing the involvement of gut microbiome and identifying key metabolites and their interactions. For example, equol metabolized from soy products is known to have estrogenic activity.

Reactions
- Daidzin => Daidzein. Daidzin + H2O <=> Daidzein + beta-D-Glucose (R13051, EC 3.2.1.21). Catalysed by beta-glucosidase: bglX (E2566_08545), E2566_20085.
- Genistin => Genistein. Genistin + H2O <=> Genistein + beta-D-Glucose (R13052, EC 3.2.1.21). Catalysed by beta-glucosidase: bglX, E2566_20085.
- Isoquercitrin => Quercetin. Isoquercitrin + H2O <=> Quercetin + beta-D-Glucose (R13065, EC 3.2.1.21). Catalysed by beta-glucosidase: bglX, E2566_20085.
- Naringenin 7-O-beta-D-glucoside => Naringenin. Naringenin 7-O-beta-D-glucoside + H2O <=> Naringenin + beta-D-Glucose (R13081, EC 3.2.1.21). Catalysed by beta-glucosidase: bglX, E2566_20085.
